RNA processing > organelle machinery > RNA modification > tRNA modification > GTPase (TrmE)
Secale cereale, MapMan bin assignment (PLAZA 5.0)

Identifier: 16.11.3.1.2
Parent bin: RNA processing > organelle machinery > RNA modification > tRNA modification

Genes assigned to this bin (2):
- GWHGASIY024258
- GWHGASIY024260
